Organism: Tranquillimonas rosea. Proteins placed by automatic annotation (unreviewed entries).

Other members. Genes: lspA (SAMN04490244_109157, A0A1H9W7C8), lspA (SAMN04490244_11615, A0A1H9X0R4), lspA (SAMN04490244_11663, A0A1H9X1M6)

Pathway: lipoprotein biosynthesis (signal peptide cleavage) (protein modification) in Tranquillimonas rosea.
